Organism: Citrus clementina
Source: MapMan bin assignment (PLAZA 5.0)

Subgroup 1 (13):
LOC18052336, LOC18051954, LOC18048885, LOC18049881, LOC18052801, LOC18048884, LOC18052310, LOC18049300, LOC18046341, LOC18039998, Ciclev10013478m.g, LOC18038062, LOC18032500

Subgroup 2 (1):
LOC18046851

Phosphatidylglycerol lipase (2):
LOC18050073 LOC18051499

MapMan bin: Lipid metabolism > lipid degradation > phospholipase activities > phospholipase A1 activities
Identifier: 5.7.2.1
Parent bin: Lipid metabolism > lipid degradation > phospholipase activities
Child terms with annotated genes: Lipid metabolism > lipid degradation > phospholipase activities > phospholipase A1 activities > phospholipase A1 (PC-PLA1) (13); Lipid metabolism > lipid degradation > phospholipase activities > phospholipase A1 activities > phospholipase A1 (PA-PLA1) (1); Lipid metabolism > lipid degradation > phospholipase activities > phospholipase A1 activities > phosphatidylglycerol lipase (PLIP1) (2)
